Organism: Plasmodium falciparum

Inferred computationally, by protein orthology, from the curated human pathway; names of forms and residue numbers follow that pathway's proteins.

Steps:

Reaction 1: SLC39A1-4 transports Zn2+ from extracellular region to cytosol
Reaction: Zn2+ [extracellular region] → Zn2+ [cytosol]
Catalyst: ZIP1 [plasma membrane], zinc ion transmembrane transporter activity
References, PMID: 10610721, 12032886, 10681536, 19755388, 11301334, 18003899, 12068297, 17550612, 10364181
Leads on, in another pathway, to: SLC30A8 transports Zn2+ from cytosol to secretory granule; ZnT8 transports zinc into the Golgi apparatus; NRAMP1 transports divalent metal ions across phagosomal membranes of macrophages

Genes (1): ZIP1

Pathway: Zinc influx into cells by the SLC39 gene family
Reactome R-PFA-442380; GO: zinc ion transmembrane transport (GO:0071577)

Parent pathway: Zinc transporters

References, PMID: 12659941, 12748861